A KEGG organism pathway
Organism: Mumia sp. ZJ1417 (Prokaryotes > Bacteria > Actinomycetota > Mumia)
Projected from a reference pathway through KEGG orthologs, so not all of it need apply to this organism.

Reaction sequence 1 (genes listed for only part of it)
(1) Phenylacetic acid => Phenylacetyl-CoA. Reaction R02539. No gene is listed for this step.
(2) Phenylacetyl-CoA => 2-(1,2-Epoxy-1,2-dihydrophenyl)acetyl-CoA. Phenylacetyl-CoA + Oxygen + NADPH + H+ <=> 2-(1,2-Epoxy-1,2-dihydrophenyl)acetyl-CoA + H2O + NADP+ (R09838, EC 1.14.13.149). Catalysed by ring-1,2-phenylacetyl-CoA epoxidase subunit PaaA: paaA (H4N58_00255); ring-1,2-phenylacetyl-CoA epoxidase subunit PaaB: paaB (H4N58_00260); ring-1,2-phenylacetyl-CoA epoxidase subunit PaaC: paaC (H4N58_00265); ring-1,2-phenylacetyl-CoA epoxidase subunit PaaD: paaJ (H4N58_00270); ring-1,2-phenylacetyl-CoA epoxidase subunit PaaE: paaK (H4N58_00275).
(3) 2-(1,2-Epoxy-1,2-dihydrophenyl)acetyl-CoA <=> 2-Oxepin-2(3H)-ylideneacetyl-CoA (R09837, EC 5.3.3.18). Catalysed by 2-(1,2-epoxy-1,2-dihydrophenyl)acetyl-CoA isomerase: H4N58_04900.
(4) 2-Oxepin-2(3H)-ylideneacetyl-CoA => 3-Oxo-5,6-dehydrosuberyl-CoA semialdehyde. 2-Oxepin-2(3H)-ylideneacetyl-CoA + H2O <=> 3-Oxo-5,6-dehydrosuberyl-CoA semialdehyde (R09836, EC 3.3.2.12). Catalysed by oxepin-CoA hydrolase / 3-oxo-5,6-dehydrosuberyl-CoA semialdehyde dehydrogenase: paaZ (H4N58_00250).
(5) 3-Oxo-5,6-dehydrosuberyl-CoA semialdehyde => 3-Oxo-5,6-dehydrosuberyl-CoA. 3-Oxo-5,6-dehydrosuberyl-CoA semialdehyde + NADP+ + H2O <=> 3-Oxo-5,6-dehydrosuberyl-CoA + NADPH + H+ (R09820, EC 1.2.1.91). Catalysed by oxepin-CoA hydrolase / 3-oxo-5,6-dehydrosuberyl-CoA semialdehyde dehydrogenase: paaZ.
(6) 3-Oxo-5,6-dehydrosuberyl-CoA => 5-Carboxy-2-pentenoyl-CoA. 3-Oxo-5,6-dehydrosuberyl-CoA + CoA <=> 5-Carboxy-2-pentenoyl-CoA + Acetyl-CoA (R09839, EC 2.3.1.223). Catalysed by 2-(1,2-epoxy-1,2-dihydrophenyl)acetyl-CoA isomerase: H4N58_04900.
(7) 5-Carboxy-2-pentenoyl-CoA => (3S)-3-Hydroxyadipyl-CoA. 5-Carboxy-2-pentenoyl-CoA + H2O <=> (3S)-3-Hydroxyadipyl-CoA (R06942, EC 4.2.1.17). Catalysed by enoyl-CoA hydratase: H4N58_13480.
(8) (3S)-3-Hydroxyadipyl-CoA => 3-Oxoadipyl-CoA. (3S)-3-Hydroxyadipyl-CoA + NAD+ <=> 3-Oxoadipyl-CoA + NADH + H+ (R06941, EC 1.1.1.157, 1.1.1.35). Catalysed by 3-hydroxyacyl-CoA dehydrogenase: H4N58_05830; 3-hydroxybutyryl-CoA dehydrogenase: H4N58_02000, H4N58_05830, H4N58_06025.
(9) 3-Oxoadipyl-CoA => Succinyl-CoA. Reaction R00829. No gene is listed for this step.

Further reactions
- trans-Cinnamate => cis-3-(3-Carboxyethenyl)-3,5-cyclohexadiene-1,2-diol. trans-Cinnamate + Oxygen + NADH + H+ <=> cis-3-(3-Carboxyethenyl)-3,5-cyclohexadiene-1,2-diol + NAD+ (R06783, EC 1.14.12.19). Catalysed by 3-phenylpropionate/trans-cinnamate dioxygenase ferredoxin reductase component: H4N58_05730; 3-phenylpropionate/trans-cinnamate dioxygenase ferredoxin component: H4N58_10850.
- Phenylpropanoate => cis-3-(Carboxy-ethyl)-3,5-cyclo-hexadiene-1,2-diol. Phenylpropanoate + Oxygen + NADH + H+ <=> cis-3-(Carboxy-ethyl)-3,5-cyclo-hexadiene-1,2-diol + NAD+ (R06782, EC 1.14.12.19). Catalysed by 3-phenylpropionate/trans-cinnamate dioxygenase ferredoxin reductase component: H4N58_05730; 3-phenylpropionate/trans-cinnamate dioxygenase ferredoxin component: H4N58_10850.
- Phenylacetyl-CoA => Phenylacetic acid. Phenylacetyl-CoA + H2O <=> Phenylacetic acid + CoA (R09840, EC 3.1.2.-). Catalysed by acyl-CoA thioesterase: paaI (H4N58_00280).
- Phenylpyruvate <=> L-Phenylalanine. L-Phenylalanine + 2-Oxoglutarate <=> Phenylpyruvate + L-Glutamate (R00694, EC 2.6.1.9). Catalysed by histidinol-phosphate aminotransferase: H4N58_07975, hisC (H4N58_18730).
- D-Phenylalanine => Phenylpyruvate. D-Phenylalanine + H2O + Quinone <=> Phenylpyruvate + Ammonia + Hydroquinone (R01374, EC 1.4.5.1). Catalysed by D-amino-acid dehydrogenase: H4N58_01225.
- Phenylpyruvate => 2-Hydroxyphenylacetate. Phenylpyruvate + Oxygen <=> 2-Hydroxyphenylacetate + CO2 (R01372, EC 1.13.11.27). Catalysed by 4-hydroxyphenylpyruvate dioxygenase: hppD (H4N58_18305).
- 2-Phenylacetamide => Phenylacetic acid. 2-Phenylacetamide + H2O <=> Phenylacetic acid + Ammonia (R02540, EC 3.5.1.4). Catalysed by amidase: H4N58_05115, H4N58_08565, H4N58_13545.
- L-Phenylalanine => 2-Phenylacetamide. L-Phenylalanine + Oxygen <=> 2-Phenylacetamide + CO2 (R00698, EC 1.11.1.21). Catalysed by catalase-peroxidase: katG (H4N58_00450).
- Phenethylamine <=> Phenylacetaldehyde. Phenethylamine + Oxygen + H2O <=> Phenylacetaldehyde + Ammonia + Hydrogen peroxide (R02613, EC 1.4.3.21, 1.4.3.4). Catalysed by monoamine oxidase: H4N58_01735; primary-amine oxidase: H4N58_05375.
- Phenylethyl alcohol <=> Phenylacetaldehyde. Phenylethyl alcohol + NAD+ <=> Phenylacetaldehyde + NADH + H+ (R02611, EC 1.1.1.90). Catalysed by aryl-alcohol dehydrogenase: H4N58_01990, H4N58_15300.

This pathway is Phenylalanine metabolism - Mumia sp. ZJ1417.
KEGG pathway muz00360
Class: Metabolism > Amino acid metabolism
